Organism: Campylobacter portucalensis. Proteins placed by automatic annotation (unreviewed entries).

Sub-pathway: 1-deoxy-D-xylulose 5-phosphate from D-glyceraldehyde 3-phosphate and pyruvate
Step 1 of 1: 1-deoxy-D-xylulose-5-phosphate synthase (EC 2.2.1.7). Genes: dxs (F1B92_00360, A0A6L5WFE8)
  D-glyceraldehyde 3-phosphate + pyruvate + H(+) = 1-deoxy-D-xylulose 5-phosphate + CO2 [RHEA:12605]

Pathway: 1-deoxy-D-xylulose 5-phosphate biosynthesis (metabolic intermediate biosynthesis) in Campylobacter portucalensis.
